DNA replication in Streptomyces sporangiiformans

Class: Genetic information processing. Proteins placed by automatic annotation (unreviewed entries).

Member: ribonucleoside-diphosphate reductase (EC 1.17.4.1). Genes: FGD71_021220 (A0A505D730), FGD71_021225 (A0A505D9D6)
  a 2'-deoxyribonucleoside 5'-diphosphate + [thioredoxin]-disulfide + H2O = a ribonucleoside 5'-diphosphate + [thioredoxin]-dithiol [RHEA:23252]
